# Vesicle trafficking > ER export trafficking > Coat protein II (COPII) coatomer machinery > coat protein complex > scaffolding component Sec13

Organism: Medicago truncatula
Source: MapMan bin assignment (PLAZA 5.0)

Genes assigned to this bin (1):
- Medtr3g054090

Identifier: 22.1.1.1.1
Parent bin: Vesicle trafficking > ER export trafficking > Coat protein II (COPII) coatomer machinery > coat protein complex
